EMBL GEMs Desulfuribacillus stibiiarsenatis MLFW 2: Purine and Pyrimidine Biosynthesis
Organism: Desulfuribacillus stibiiarsenatis MLFW 2
22 reactions and 22 genes.
The model file names no subsystems; reactions are grouped by the subsystem or pathway that their identifiers have in BiGG, VMH, KEGG or MetaCyc, so a group may be only a fragment of its pathway.

reaction | equation | compartment | EC | gene rule | PMID
Adenylosuccinate synthase | L-Aspartate + GTP + IMP -> N6-(1,2-Dicarboxyethyl)-AMP + GDP + 2 H+ + Phosphate | cytosol | 6.3.4.4 | WP_069701107.1 | -
Adenylsuccinate lyase | N6-(1,2-Dicarboxyethyl)-AMP <-> AMP + Fumarate | cytosol | 4.3.2.2 | WP_069702527.1 | -
Adenylosuccinate lyase | (S)-2-[5-Amino-1-(5-phospho-D-ribosyl)imidazole-4-carboxamido]succinate <-> 5-Amino-1-(5-Phospho-D-ribosyl)imidazole-4-carboxamide + Fumarate | cytosol | 4.3.2.2 | WP_069702527.1 | -
Phosphoribosylaminoimidazolecarboxamide formyltransferase | 10-Formyltetrahydrofolate + 5-Amino-1-(5-Phospho-D-ribosyl)imidazole-4-carboxamide <-> 5-Formamido-1-(5-phospho-D-ribosyl)imidazole-4-carboxamide + 5,6,7,8-Tetrahydrofolate | cytosol | 2.1.2.3 | WP_069702523.1 | -
Phosphoribosylglycinamide formyltransferase | 10-Formyltetrahydrofolate + N1-(5-Phospho-D-ribosyl)glycinamide <-> N2-Formyl-N1-(5-phospho-D-ribosyl)glycinamide + H+ + 5,6,7,8-Tetrahydrofolate | cytosol | 2.1.2.2 | WP_069702579.1 | -
Phosphoribosylformylglycinamidine synthase | ATP + N2-Formyl-N1-(5-phospho-D-ribosyl)glycinamide + L-Glutamine + H2O -> ADP + 2-(Formamido)-N1-(5-phospho-D-ribosyl)acetamidine + L-Glutamate + H+ + Phosphate | cytosol | 6.3.5.3 | WP_069702355.1 | -
Phosphoribosylaminoimidazole synthase | ATP + 2-(Formamido)-N1-(5-phospho-D-ribosyl)acetamidine -> ADP + 5-amino-1-(5-phospho-D-ribosyl)imidazole + 2 H+ + Phosphate | cytosol | 6.3.3.1 | WP_069702524.1 | -
Phosphoribosylaminoimidazole carboxylase | 5-amino-1-(5-phospho-D-ribosyl)imidazole + ATP + Bicarbonate -> 5-phosphoribosyl-5-carboxyaminoimidazole + ADP + H+ + Phosphate | cytosol | 6.3.4.18 | WP_069701089.1 | -
Phosphoribosylaminoimidazole carboxylase (mutase rxn) | 5-amino-1-(5-phospho-D-ribosyl)imidazole-4-carboxylate <-> 5-phosphoribosyl-5-carboxyaminoimidazole | cytosol | 5.4.99.18 | WP_069701089.1 | -
Aspartate carbamoyltransferase | L-Aspartate + Carbamoyl phosphate -> N-Carbamoyl-L-aspartate + H+ + Phosphate | cytosol | 2.1.3.2 | - | -
Dihydroorotase | (S)-Dihydroorotate + H2O <-> N-Carbamoyl-L-aspartate + H+ | cytosol | 3.5.2.3 | WP_069702675.1 or WP_069702831.1 | -
CTP synthase (glutamine) | ATP + L-Glutamine + H2O + UTP -> ADP + CTP + L-Glutamate + 2 H+ + Phosphate | cytosol | 6.3.4.2 | WP_069702243.1 | -
Dihydoorotic acid dehydrogenase  irreversible | (S)-Dihydroorotate + O2 -> Hydrogen peroxide + Orotate | cytosol | 1.3.99.11 | WP_069702834.1 and WP_083248442.1 | -
Orotate phosphoribosyltransferase | Orotidine 5'-phosphate + Diphosphate <-> Orotate + 5-Phospho-alpha-D-ribose 1-diphosphate | cytosol | 2.4.2.10 | WP_069702836.1 | -
Glutamine phosphoribosyldiphosphate amidotransferase | L-Glutamine + H2O + 5-Phospho-alpha-D-ribose 1-diphosphate -> L-Glutamate + Diphosphate + 5-Phospho-beta-D-ribosylamine | cytosol | 2.4.2.14 | WP_069702525.1 | -
Phosphoribosylglycinamide synthase | ATP + Glycine + 5-Phospho-beta-D-ribosylamine <-> ADP + N1-(5-Phospho-D-ribosyl)glycinamide + H+ + Phosphate | cytosol | 6.3.4.13 | WP_069702522.1 | -
GAR transformylase-T | ATP + Formate + N1-(5-Phospho-D-ribosyl)glycinamide -> ADP + N2-Formyl-N1-(5-phospho-D-ribosyl)glycinamide + H+ + Phosphate | cytosol | 2.1.2.- | WP_069702106.1 | -
IMP dehydrogenase | H2O + IMP + Nicotinamide adenine dinucleotide -> H+ + Nicotinamide adenine dinucleotide - reduced + Xanthosine 5'-phosphate | cytosol | 1.1.1.205 | WP_069701019.1 or WP_069703243.1 | -
GMP synthase | ATP + L-Glutamine + H2O + Xanthosine 5'-phosphate -> AMP + L-Glutamate + GMP + 2 H+ + Diphosphate | cytosol | 6.3.5.2 | WP_069702580.1 | -
Guanylate kinase  GMPdATP | DATP + GMP <-> DADP + GDP | cytosol | 2.7.4.8 | WP_069701831.1 | -
Orotidine-5'-phosphate decarboxylase | H+ + Orotidine 5'-phosphate -> CO2 + UMP | cytosol | 4.1.1.23 | WP_083248459.1 | -
Phosphoribosylaminoimidazolesuccinocarboxamide synthase | 5-amino-1-(5-phospho-D-ribosyl)imidazole-4-carboxylate + L-Aspartate + ATP -> (S)-2-[5-Amino-1-(5-phospho-D-ribosyl)imidazole-4-carboxamido]succinate + ADP + H+ + Phosphate | cytosol | 6.3.2.6 | WP_069702526.1 | -